# Lentinula afn. boryana TFB7829 v1.0 (LboTFB7829_1)

Carbohydrate-active enzymes of this genome, by CAZy family (JGI protein ids).
Taxonomy ID: 40481
Lineage: cellular organisms; Eukaryota; Opisthokonta; Fungi; Dikarya; Basidiomycota; Agaricomycotina; Agaricomycetes; Agaricomycetidae; Agaricales; Marasmiineae; Omphalotaceae; Lentinula
PMID: 10
Glycoside Hydrolases (GH) in 256 proteins; GlycosylTransferases (GT) in 87 proteins; Polysaccharide Lyases (PL) in 12 proteins; Carbohydrate Esterases (CE) in 24 proteins; Auxiliary Activitys (AA) in 77 proteins; Carbohydrate-Binding Modules (CBM) in 57 proteins

GH1 (2): 1564930; 1522707
GH2 (4): 1401289; 1596608; 1406306; 1647012
GH3 (12): 1574134; 1418495; 1521587; 1593775; 73405; 1548115; 1412899; 509692; 1639750; 1482892; 1532114; 1418250
GH5 (20): 1447109; 1547846; 1551488; 1605796; 1408130; 1499647; 1595315; 1412327; 775490; 1544870; 1543334; 1489045; 1419345; 1417155; 1575995; 1569548; 928485; 1521338; 1416690; 1558299
GH7 (1): 1278235
GH7+CBM1 (2): 921584; 169703
GH9 (1): 1550809
GH10 (1): 375874
GH11 (1): 1554773
GH11+CBM1 (1): 1570189
GH12 (4): 1546774; 1462531; 1641149; 593325
GH13 (6): 653813; 1556925; 1521830; 1402145; 1545255; 1623130
GH13+CBM20 (1): 1551767
GH13+GH133 (1): 1076834
GH13+GT5 (3): 1628995; 1549607; 1552975
GH15 (1): 1572666
GH15+CBM20 (3): 1572041; 1637339; 1406667
GH16 (28): 1420729; 1471234; 1476626; 1603678; 1416297; 1519528; 590033; 1516347; 1558148; 1421530; 1553293; 1541877; 1446849; 1552148; 1470955; 1553294; 1542997; 867144; 481262; 1574277; 1506660; 1516314; 1580734; 1410530; 1553805; 1400927; 1490898; 1024498
GH17 (7): 1618099; 1180908; 1141609; 1501329; 1395646; 1460421; 944997
GH18 (12): 1413762; 1509737; 1419802; 132610; 1575987; 1382533; 1463761; 1431106; 1187595; 1553516; 691135; 1414306
GH18+CBM5 (2): 1553026; 1570718
GH18+CBM5+CBM5 (1): 1469868
GH20 (3): 492401; 1404759; 1403359
GH23 (2): 1549176; 1549174
GH25 (1): 1572985
GH27 (4): 1477271; 1652030; 1416602; 1506666
GH27+CBMnc (1): 1554107
GH28 (12): 1481524; 698082; 1631742; 1477011; 993589; 636440; 1548920; 1543889; 1415635; 483137; 337785; 1642841
GH29 (1): 1514675
GH30 (3): 1460601; 1413499; 1535740
GH31 (5): 1635175; 1555467; 1634065; 1418535; 1605134
GH35 (3): 1495093; 353651; 1410596
GH37 (2): 1471545; 1498185
GH38 (1): 1520094
GH39 (1): 602075
GH43 (3): 1519683; 1573229; 1410616
GH43+CBM35 (2): 1569861; 143316
GH43+CBM91 (1): 1500909
GH45 (3): 1512233; 1410130; 1483464
GH47 (8): 1555568; 1401357; 1553844; 1410683; 1456061; 284221; 1552788; 1403304
GH51 (3): 896939; 1574398; 1519804
GH53 (2): 1553295; 1511058
GH55 (3): 1552565; 1552566; 1506159
GH63 (1): 1634147
GH71 (8): 1572425; 696192; 1552508; 1539124; 1599729; 1572839; 1482453; 1539188
GH72+CBM43 (1): 1409609
GH74+CBM1 (1): 1548708
GH75 (1): 1410223
GH76 (2): 1552063; 1570639
GH78 (2): 1528758; 1414626
GH79 (10): 1601686; 1007130; 1520045; 1409083; 1499999; 1571554; 1538470; 1537949; 1471954; 305719
GH85 (1): 1512060
GH88 (1): 1533380
GH92 (5): 1552476; 1519172; 1417715; 1614642; 1616437
GH93 (1): 1490072
GH95 (2): 1555888; 1404261
GH105 (2): 1497746; 1403772
GH115 (1): 1409651
GH125 (1): 1533092
GH128 (5): 539956; 1419439; 1457938; 1493301; 1525535
GH131+CBM1 (1): 1400313
GH135 (1): 1407636
GH152 (5): 1485360; 1607884; 666060; 1532127; 1517698
GH154 (1): 1088231
GH195 (2): 1622544; 284833
GHnc (9): 1554213; 1481064; 1573245; 1550607; 1488199; 1477038; 1568966; 1513728; 1407354
GT1 (12): 1625083; 1530116; 1491335; 1405926; 1549020; 1557276; 1555175; 511399; 1539097; 1409594; 1557274; 1484112
GT2 (12): 1488292; 329440; 1406284; 1410487; 1406574; 1403602; 1573897; 1552233; 529300; 1636405; 947332; 1634007
GT3 (1): 1575193
GT4 (6): 1402940; 1598442; 1633225; 1575757; 1476545; 1383241
GT8 (2): 766481; 1655287
GT15 (9): 1416160; 1537252; 1405425; 1487546; 1631075; 1092549; 51818; 1488549; 1482758
GT17 (1): 1539595
GT20 (3): 1566669; 1089898; 1604230
GT21 (1): 1192543
GT22 (3): 1594204; 1521319; 1514388
GT24 (1): 1495227
GT31 (1): 687566
GT32 (1): 1570291
GT33 (1): 1407581
GT35 (1): 1510277
GT39 (5): 1591199; 1478498; 1637781; 1542356; 1574795
GT48 (2): 54895; 1498442
GT49 (1): 1505175
GT50 (1): 1031980
GT57 (2): 1571832; 1576057
GT58 (1): 1571895
GT59 (1): 1523567
GT66 (1): 1520447
GT69 (1): 1526402
GT76 (1): 1403469
GT90 (5): 1415937; 1548996; 990074; 1552240; 1575133
GTnc (8): 1417285; 1417301; 65831; 1574909; 138062; 990328; 1420053; 1581738
PL1 (3): 1571943; 1573895; 1558202
PL4 (1): 1066338
PL7 (2): 1414117; 419128
PL14 (3): 1441570; 1487746; 1415608
PL35 (1): 1500887
PL38 (1): 1591296
PL42 (1): 1405324
CE1+CBM1 (2): 1514526; 1038625
CE4 (8): 1486620; 1518898; 1554179; 1408526; 1474779; 1624144; 77181; 1573538
CE8 (3): 698712; 1532831; 547813
CE9 (1): 1472850
CE12 (2): 557602; 1244282
CE16 (4): 1633195; 1601898; 1528531; 1493913
CEnc (3): 1486143; 1400190; 1557073
AA1 (13): 1420253; 1485465; 1476855; 1415836; 1599382; 1413566; 1416214; 1556347; 1629424; 930630; 1231032; 1417724; 106273
AA2 (5): 1587784; 1574825; 265861; 49946; 1538008
AA3 (31): 1418722; 507667; 1514699; 1556467; 76207; 1516316; 1541149; 480725; 1404797; 1543630; 423071; 1471250; 1445066; 1571092; 893293; 1477349; 550323; 1556837; 1622666; 1623107; 1634998; 1459869; 1555764; 1572667; 1552466; 1459839; 1608970; 1546233; 1555758; 1556077; 1548836
AA5 (6): 1632211; 1414293; 1552127; 1419494; 908505; 1401439
AA6 (2): 1532372; 1573883
AA7 (1): 1515090
AA8+AA3 (1): 1553063
AA9 (9): 1557824; 1572991; 1503693; 1421680; 430515; 165517; 1433004; 1465950; 1540861
AA9+CBM1 (3): 847371; 1622887; 1420796
AA14 (5): 1443008; 1555959; 1597425; 1413950; 1506937
CBM1 (2): 1571662; 900014
CBM1+CBM1+GH5 (1): 997541
CBM1+CE15 (1): 1549315
CBM1+GH10 (2): 1411192; 1490943
CBM1+GH27 (1): 1514821
CBM1+GH3 (1): 1590414
CBM1+GH5 (5): 225214; 725761; 1552254; 1640009; 70304
CBM1+GH6 (1): 1516492
CBM12 (1): 525427
CBM13 (2): 1550711; 1543827
CBM18+GH16 (1): 1572674
CBM21 (1): 1409503
CBM48+GH13 (1): 1637494
CBM50 (3): 1400892; 1471226; 1550133
CBM50+CBM50 (5): 258000; 1535365; 1505360; 1583127; 1540822
CBM67 (2): 1548897; 1534553
CBM67+CBM67 (1): 1556783
CBMnc (4): 1553613; 1228331; 1552742; 1494228